One subsystem of Paraburkholderia_fungorum_MAG_04_testmultiplegenomes (TheMEMOLab/SalmonMicrobialGenomeAtlas_SMGA), a genome-scale metabolic model of Paraburkholderia fungorum: 103 reactions and 86 genes (part 2 of 2).

reaction | equation | compartment | EC | gene rule | PMID
acyl-CoA dehydrogenase (hexadecanoyl-CoA), irreversible | proton + trans-Hexadec-2-enoyl-CoA + Nicotinamide adenine dinucleotide - reduced -> Nicotinamide adenine dinucleotide + Palmitoyl-CoA (n-C16:0CoA) | cytosol | - | Paraburkholderia_fungorum_MAG_04__testmultiplegenomes.RAST.CDS.5477 | -
3-hydroxyacyl-CoA dehydratase (3-hydroxyhexadecanoyl-CoA) | (S)-3-Hydroxyhexadecanoyl-CoA <-> Water + trans-Hexadec-2-enoyl-CoA | cytosol | 4.2.1.17, 4.2.1.74 | (Paraburkholderia_fungorum_MAG_04__testmultiplegenomes.RAST.CDS.6655 or Paraburkholderia_fungorum_MAG_04__testmultiplegenomes.RAST.CDS.2609 or Paraburkholderia_fungorum_MAG_04__testmultiplegenomes.RAST.CDS.5336 or Paraburkholderia_fungorum_MAG_04__testmultiplegenomes.RAST.CDS.6420 or Paraburkholderia_fungorum_MAG_04__testmultiplegenomes.RAST.CDS.5492 or Paraburkholderia_fungorum_MAG_04__testmultiplegenomes.RAST.CDS.936 or Paraburkholderia_fungorum_MAG_04__testmultiplegenomes.RAST.CDS.7915 or Paraburkholderia_fungorum_MAG_04__testmultiplegenomes.RAST.CDS.1145 or Paraburkholderia_fungorum_MAG_04__testmultiplegenomes.RAST.CDS.4197 or Paraburkholderia_fungorum_MAG_04__testmultiplegenomes.RAST.CDS.5476 or Paraburkholderia_fungorum_MAG_04__testmultiplegenomes.RAST.CDS.1441 or Paraburkholderia_fungorum_MAG_04__testmultiplegenomes.RAST.CDS.7919 or Paraburkholderia_fungorum_MAG_04__testmultiplegenomes.RAST.CDS.6706 or Paraburkholderia_fungorum_MAG_04__testmultiplegenomes.RAST.CDS.8608 or Paraburkholderia_fungorum_MAG_04__testmultiplegenomes.RAST.CDS.1456 or Paraburkholderia_fungorum_MAG_04__testmultiplegenomes.RAST.CDS.1667 or Paraburkholderia_fungorum_MAG_04__testmultiplegenomes.RAST.CDS.4926 or Paraburkholderia_fungorum_MAG_04__testmultiplegenomes.RAST.CDS.2810) or Paraburkholderia_fungorum_MAG_04__testmultiplegenomes.RAST.CDS.3261 | -
Fatty-Acid- Coenzyme A Ligase (Hexadecenoate) | ATP + Coenzyme A + Hexadecenoate (n-C16:1) <-> AMP + Hexadecenoyl-CoA (n-C16:1CoA) + Diphosphate | cytosol | - | Paraburkholderia_fungorum_MAG_04__testmultiplegenomes.RAST.CDS.546 or Paraburkholderia_fungorum_MAG_04__testmultiplegenomes.RAST.CDS.7008 or Paraburkholderia_fungorum_MAG_04__testmultiplegenomes.RAST.CDS.1120 or Paraburkholderia_fungorum_MAG_04__testmultiplegenomes.RAST.CDS.8609 or Paraburkholderia_fungorum_MAG_04__testmultiplegenomes.RAST.CDS.7669 or Paraburkholderia_fungorum_MAG_04__testmultiplegenomes.RAST.CDS.8605 or Paraburkholderia_fungorum_MAG_04__testmultiplegenomes.RAST.CDS.6707 or Paraburkholderia_fungorum_MAG_04__testmultiplegenomes.RAST.CDS.1984 or Paraburkholderia_fungorum_MAG_04__testmultiplegenomes.RAST.CDS.7914 or Paraburkholderia_fungorum_MAG_04__testmultiplegenomes.RAST.CDS.1445 or Paraburkholderia_fungorum_MAG_04__testmultiplegenomes.RAST.CDS.8725 or Paraburkholderia_fungorum_MAG_04__testmultiplegenomes.RAST.CDS.5381 or Paraburkholderia_fungorum_MAG_04__testmultiplegenomes.RAST.CDS.5457 or Paraburkholderia_fungorum_MAG_04__testmultiplegenomes.RAST.CDS.5720 or Paraburkholderia_fungorum_MAG_04__testmultiplegenomes.RAST.CDS.1785 or Paraburkholderia_fungorum_MAG_04__testmultiplegenomes.RAST.CDS.8261 or Paraburkholderia_fungorum_MAG_04__testmultiplegenomes.RAST.CDS.3776 or Paraburkholderia_fungorum_MAG_04__testmultiplegenomes.RAST.CDS.6661 or Paraburkholderia_fungorum_MAG_04__testmultiplegenomes.RAST.CDS.8599 | -
C180 Fatty Acid Activation | ATP + Coenzyme A + octadecanoate (n-C18:0) -> AMP + Diphosphate + Stearoyl-CoA (n-C18:0CoA) | cytosol | - | Paraburkholderia_fungorum_MAG_04__testmultiplegenomes.RAST.CDS.8605 or Paraburkholderia_fungorum_MAG_04__testmultiplegenomes.RAST.CDS.7669 or Paraburkholderia_fungorum_MAG_04__testmultiplegenomes.RAST.CDS.1120 or Paraburkholderia_fungorum_MAG_04__testmultiplegenomes.RAST.CDS.8609 or Paraburkholderia_fungorum_MAG_04__testmultiplegenomes.RAST.CDS.546 or Paraburkholderia_fungorum_MAG_04__testmultiplegenomes.RAST.CDS.7008 or Paraburkholderia_fungorum_MAG_04__testmultiplegenomes.RAST.CDS.1984 or Paraburkholderia_fungorum_MAG_04__testmultiplegenomes.RAST.CDS.6707 or Paraburkholderia_fungorum_MAG_04__testmultiplegenomes.RAST.CDS.5720 or Paraburkholderia_fungorum_MAG_04__testmultiplegenomes.RAST.CDS.5457 or Paraburkholderia_fungorum_MAG_04__testmultiplegenomes.RAST.CDS.5381 or Paraburkholderia_fungorum_MAG_04__testmultiplegenomes.RAST.CDS.8725 or Paraburkholderia_fungorum_MAG_04__testmultiplegenomes.RAST.CDS.1445 or Paraburkholderia_fungorum_MAG_04__testmultiplegenomes.RAST.CDS.7914 or Paraburkholderia_fungorum_MAG_04__testmultiplegenomes.RAST.CDS.8599 or Paraburkholderia_fungorum_MAG_04__testmultiplegenomes.RAST.CDS.6661 or Paraburkholderia_fungorum_MAG_04__testmultiplegenomes.RAST.CDS.3776 or Paraburkholderia_fungorum_MAG_04__testmultiplegenomes.RAST.CDS.8261 or Paraburkholderia_fungorum_MAG_04__testmultiplegenomes.RAST.CDS.1785 | -
C181 Fatty Acid Activation | ATP + Coenzyme A + octadecenoate (n-C18:1) -> AMP + Octadecenoyl-CoA (n-C18:1CoA) + Diphosphate | cytosol | - | Paraburkholderia_fungorum_MAG_04__testmultiplegenomes.RAST.CDS.5720 or Paraburkholderia_fungorum_MAG_04__testmultiplegenomes.RAST.CDS.5381 or Paraburkholderia_fungorum_MAG_04__testmultiplegenomes.RAST.CDS.5457 or Paraburkholderia_fungorum_MAG_04__testmultiplegenomes.RAST.CDS.8725 or Paraburkholderia_fungorum_MAG_04__testmultiplegenomes.RAST.CDS.1445 or Paraburkholderia_fungorum_MAG_04__testmultiplegenomes.RAST.CDS.7914 or Paraburkholderia_fungorum_MAG_04__testmultiplegenomes.RAST.CDS.8599 or Paraburkholderia_fungorum_MAG_04__testmultiplegenomes.RAST.CDS.6661 or Paraburkholderia_fungorum_MAG_04__testmultiplegenomes.RAST.CDS.3776 or Paraburkholderia_fungorum_MAG_04__testmultiplegenomes.RAST.CDS.8261 or Paraburkholderia_fungorum_MAG_04__testmultiplegenomes.RAST.CDS.1785 or Paraburkholderia_fungorum_MAG_04__testmultiplegenomes.RAST.CDS.8605 or Paraburkholderia_fungorum_MAG_04__testmultiplegenomes.RAST.CDS.7669 or Paraburkholderia_fungorum_MAG_04__testmultiplegenomes.RAST.CDS.1120 or Paraburkholderia_fungorum_MAG_04__testmultiplegenomes.RAST.CDS.8609 or Paraburkholderia_fungorum_MAG_04__testmultiplegenomes.RAST.CDS.546 or Paraburkholderia_fungorum_MAG_04__testmultiplegenomes.RAST.CDS.7008 or Paraburkholderia_fungorum_MAG_04__testmultiplegenomes.RAST.CDS.1984 or Paraburkholderia_fungorum_MAG_04__testmultiplegenomes.RAST.CDS.6707 | -
fatty-acid--CoA ligase (ANTEISO15) | ATP + Coenzyme A + Fatty acid (Anteiso-C15:0) <-> fa4coa,Anteiso-C15:0 CoA Anteisopentadecanoyl-CoA + AMP + Diphosphate | cytosol | - | Paraburkholderia_fungorum_MAG_04__testmultiplegenomes.RAST.CDS.1785 or Paraburkholderia_fungorum_MAG_04__testmultiplegenomes.RAST.CDS.8261 or Paraburkholderia_fungorum_MAG_04__testmultiplegenomes.RAST.CDS.3776 or Paraburkholderia_fungorum_MAG_04__testmultiplegenomes.RAST.CDS.6661 or Paraburkholderia_fungorum_MAG_04__testmultiplegenomes.RAST.CDS.8599 or Paraburkholderia_fungorum_MAG_04__testmultiplegenomes.RAST.CDS.7914 or Paraburkholderia_fungorum_MAG_04__testmultiplegenomes.RAST.CDS.1445 or Paraburkholderia_fungorum_MAG_04__testmultiplegenomes.RAST.CDS.8725 or Paraburkholderia_fungorum_MAG_04__testmultiplegenomes.RAST.CDS.5457 or Paraburkholderia_fungorum_MAG_04__testmultiplegenomes.RAST.CDS.5381 or Paraburkholderia_fungorum_MAG_04__testmultiplegenomes.RAST.CDS.5720 or Paraburkholderia_fungorum_MAG_04__testmultiplegenomes.RAST.CDS.6707 or Paraburkholderia_fungorum_MAG_04__testmultiplegenomes.RAST.CDS.1984 or Paraburkholderia_fungorum_MAG_04__testmultiplegenomes.RAST.CDS.546 or Paraburkholderia_fungorum_MAG_04__testmultiplegenomes.RAST.CDS.7008 or Paraburkholderia_fungorum_MAG_04__testmultiplegenomes.RAST.CDS.1120 or Paraburkholderia_fungorum_MAG_04__testmultiplegenomes.RAST.CDS.8609 or Paraburkholderia_fungorum_MAG_04__testmultiplegenomes.RAST.CDS.7669 or Paraburkholderia_fungorum_MAG_04__testmultiplegenomes.RAST.CDS.8605 | -
fatty-acid--CoA ligase (ANTEISO17) | ATP + Coenzyme A + Fatty acid (Anteiso-C17:0) <-> fa12coa,Anteiso-C17:0 CoA Anteisoheptadecanoyl-CoA + AMP + Diphosphate | cytosol | - | Paraburkholderia_fungorum_MAG_04__testmultiplegenomes.RAST.CDS.8599 or Paraburkholderia_fungorum_MAG_04__testmultiplegenomes.RAST.CDS.6661 or Paraburkholderia_fungorum_MAG_04__testmultiplegenomes.RAST.CDS.8261 or Paraburkholderia_fungorum_MAG_04__testmultiplegenomes.RAST.CDS.1785 or Paraburkholderia_fungorum_MAG_04__testmultiplegenomes.RAST.CDS.3776 or Paraburkholderia_fungorum_MAG_04__testmultiplegenomes.RAST.CDS.5720 or Paraburkholderia_fungorum_MAG_04__testmultiplegenomes.RAST.CDS.5457 or Paraburkholderia_fungorum_MAG_04__testmultiplegenomes.RAST.CDS.5381 or Paraburkholderia_fungorum_MAG_04__testmultiplegenomes.RAST.CDS.7914 or Paraburkholderia_fungorum_MAG_04__testmultiplegenomes.RAST.CDS.8725 or Paraburkholderia_fungorum_MAG_04__testmultiplegenomes.RAST.CDS.1445 or Paraburkholderia_fungorum_MAG_04__testmultiplegenomes.RAST.CDS.1984 or Paraburkholderia_fungorum_MAG_04__testmultiplegenomes.RAST.CDS.6707 or Paraburkholderia_fungorum_MAG_04__testmultiplegenomes.RAST.CDS.7669 or Paraburkholderia_fungorum_MAG_04__testmultiplegenomes.RAST.CDS.8609 or Paraburkholderia_fungorum_MAG_04__testmultiplegenomes.RAST.CDS.1120 or Paraburkholderia_fungorum_MAG_04__testmultiplegenomes.RAST.CDS.8605 or Paraburkholderia_fungorum_MAG_04__testmultiplegenomes.RAST.CDS.7008 or Paraburkholderia_fungorum_MAG_04__testmultiplegenomes.RAST.CDS.546 | -
fatty-acid--CoA ligase (ISO14) | ATP + Coenzyme A + Fatty acid (Iso-C14:0) <-> AMP + fa1coa,Iso-C14:0 CoA Isotetradecanoyl-CoA + Diphosphate | cytosol | - | Paraburkholderia_fungorum_MAG_04__testmultiplegenomes.RAST.CDS.6661 or Paraburkholderia_fungorum_MAG_04__testmultiplegenomes.RAST.CDS.8599 or Paraburkholderia_fungorum_MAG_04__testmultiplegenomes.RAST.CDS.1785 or Paraburkholderia_fungorum_MAG_04__testmultiplegenomes.RAST.CDS.8261 or Paraburkholderia_fungorum_MAG_04__testmultiplegenomes.RAST.CDS.3776 or Paraburkholderia_fungorum_MAG_04__testmultiplegenomes.RAST.CDS.5381 or Paraburkholderia_fungorum_MAG_04__testmultiplegenomes.RAST.CDS.5457 or Paraburkholderia_fungorum_MAG_04__testmultiplegenomes.RAST.CDS.5720 or Paraburkholderia_fungorum_MAG_04__testmultiplegenomes.RAST.CDS.7914 or Paraburkholderia_fungorum_MAG_04__testmultiplegenomes.RAST.CDS.1445 or Paraburkholderia_fungorum_MAG_04__testmultiplegenomes.RAST.CDS.8725 or Paraburkholderia_fungorum_MAG_04__testmultiplegenomes.RAST.CDS.1984 or Paraburkholderia_fungorum_MAG_04__testmultiplegenomes.RAST.CDS.6707 or Paraburkholderia_fungorum_MAG_04__testmultiplegenomes.RAST.CDS.1120 or Paraburkholderia_fungorum_MAG_04__testmultiplegenomes.RAST.CDS.8609 or Paraburkholderia_fungorum_MAG_04__testmultiplegenomes.RAST.CDS.7669 or Paraburkholderia_fungorum_MAG_04__testmultiplegenomes.RAST.CDS.8605 or Paraburkholderia_fungorum_MAG_04__testmultiplegenomes.RAST.CDS.546 or Paraburkholderia_fungorum_MAG_04__testmultiplegenomes.RAST.CDS.7008 | -
fatty-acid--CoA ligase (ISO15) | ATP + Coenzyme A + Fatty acid (Iso-C15:0) <-> AMP + fa3coa,Iso-C15:0 CoA Isopentadecanoyl-CoA + Diphosphate | cytosol | - | Paraburkholderia_fungorum_MAG_04__testmultiplegenomes.RAST.CDS.6707 or Paraburkholderia_fungorum_MAG_04__testmultiplegenomes.RAST.CDS.1984 or Paraburkholderia_fungorum_MAG_04__testmultiplegenomes.RAST.CDS.546 or Paraburkholderia_fungorum_MAG_04__testmultiplegenomes.RAST.CDS.7008 or Paraburkholderia_fungorum_MAG_04__testmultiplegenomes.RAST.CDS.8605 or Paraburkholderia_fungorum_MAG_04__testmultiplegenomes.RAST.CDS.8609 or Paraburkholderia_fungorum_MAG_04__testmultiplegenomes.RAST.CDS.1120 or Paraburkholderia_fungorum_MAG_04__testmultiplegenomes.RAST.CDS.7669 or Paraburkholderia_fungorum_MAG_04__testmultiplegenomes.RAST.CDS.3776 or Paraburkholderia_fungorum_MAG_04__testmultiplegenomes.RAST.CDS.1785 or Paraburkholderia_fungorum_MAG_04__testmultiplegenomes.RAST.CDS.8261 or Paraburkholderia_fungorum_MAG_04__testmultiplegenomes.RAST.CDS.6661 or Paraburkholderia_fungorum_MAG_04__testmultiplegenomes.RAST.CDS.8599 or Paraburkholderia_fungorum_MAG_04__testmultiplegenomes.RAST.CDS.1445 or Paraburkholderia_fungorum_MAG_04__testmultiplegenomes.RAST.CDS.8725 or Paraburkholderia_fungorum_MAG_04__testmultiplegenomes.RAST.CDS.7914 or Paraburkholderia_fungorum_MAG_04__testmultiplegenomes.RAST.CDS.5457 or Paraburkholderia_fungorum_MAG_04__testmultiplegenomes.RAST.CDS.5381 or Paraburkholderia_fungorum_MAG_04__testmultiplegenomes.RAST.CDS.5720 | -
fatty-acid--CoA ligase (ISO16) | ATP + Coenzyme A + Fatty acid (iso-C16:0) <-> AMP + fa6coa,Iso-C16:0 CoA Isohexadecanoyl-CoA + Diphosphate | cytosol | - | Paraburkholderia_fungorum_MAG_04__testmultiplegenomes.RAST.CDS.5720 or Paraburkholderia_fungorum_MAG_04__testmultiplegenomes.RAST.CDS.5457 or Paraburkholderia_fungorum_MAG_04__testmultiplegenomes.RAST.CDS.5381 or Paraburkholderia_fungorum_MAG_04__testmultiplegenomes.RAST.CDS.8725 or Paraburkholderia_fungorum_MAG_04__testmultiplegenomes.RAST.CDS.1445 or Paraburkholderia_fungorum_MAG_04__testmultiplegenomes.RAST.CDS.7914 or Paraburkholderia_fungorum_MAG_04__testmultiplegenomes.RAST.CDS.8599 or Paraburkholderia_fungorum_MAG_04__testmultiplegenomes.RAST.CDS.6661 or Paraburkholderia_fungorum_MAG_04__testmultiplegenomes.RAST.CDS.3776 or Paraburkholderia_fungorum_MAG_04__testmultiplegenomes.RAST.CDS.8261 or Paraburkholderia_fungorum_MAG_04__testmultiplegenomes.RAST.CDS.1785 or Paraburkholderia_fungorum_MAG_04__testmultiplegenomes.RAST.CDS.8605 or Paraburkholderia_fungorum_MAG_04__testmultiplegenomes.RAST.CDS.7669 or Paraburkholderia_fungorum_MAG_04__testmultiplegenomes.RAST.CDS.8609 or Paraburkholderia_fungorum_MAG_04__testmultiplegenomes.RAST.CDS.1120 or Paraburkholderia_fungorum_MAG_04__testmultiplegenomes.RAST.CDS.7008 or Paraburkholderia_fungorum_MAG_04__testmultiplegenomes.RAST.CDS.546 or Paraburkholderia_fungorum_MAG_04__testmultiplegenomes.RAST.CDS.1984 or Paraburkholderia_fungorum_MAG_04__testmultiplegenomes.RAST.CDS.6707 | -
fatty-acid--CoA ligase (ISO17) | ATP + Coenzyme A + Fatty acid (Iso-C17:0) <-> AMP + fa11coa, Iso-C17:0 CoA Isoheptadecanoyl-CoA + Diphosphate | cytosol | - | Paraburkholderia_fungorum_MAG_04__testmultiplegenomes.RAST.CDS.1785 or Paraburkholderia_fungorum_MAG_04__testmultiplegenomes.RAST.CDS.8261 or Paraburkholderia_fungorum_MAG_04__testmultiplegenomes.RAST.CDS.3776 or Paraburkholderia_fungorum_MAG_04__testmultiplegenomes.RAST.CDS.6661 or Paraburkholderia_fungorum_MAG_04__testmultiplegenomes.RAST.CDS.8599 or Paraburkholderia_fungorum_MAG_04__testmultiplegenomes.RAST.CDS.7914 or Paraburkholderia_fungorum_MAG_04__testmultiplegenomes.RAST.CDS.1445 or Paraburkholderia_fungorum_MAG_04__testmultiplegenomes.RAST.CDS.8725 or Paraburkholderia_fungorum_MAG_04__testmultiplegenomes.RAST.CDS.5457 or Paraburkholderia_fungorum_MAG_04__testmultiplegenomes.RAST.CDS.5381 or Paraburkholderia_fungorum_MAG_04__testmultiplegenomes.RAST.CDS.5720 or Paraburkholderia_fungorum_MAG_04__testmultiplegenomes.RAST.CDS.6707 or Paraburkholderia_fungorum_MAG_04__testmultiplegenomes.RAST.CDS.1984 or Paraburkholderia_fungorum_MAG_04__testmultiplegenomes.RAST.CDS.546 or Paraburkholderia_fungorum_MAG_04__testmultiplegenomes.RAST.CDS.7008 or Paraburkholderia_fungorum_MAG_04__testmultiplegenomes.RAST.CDS.8609 or Paraburkholderia_fungorum_MAG_04__testmultiplegenomes.RAST.CDS.1120 or Paraburkholderia_fungorum_MAG_04__testmultiplegenomes.RAST.CDS.7669 or Paraburkholderia_fungorum_MAG_04__testmultiplegenomes.RAST.CDS.8605 | -
3-hydroxyacyl-CoA dehydrogenase (acetoacetyl-CoA) | Acetoacetyl-CoA + proton + Nicotinamide adenine dinucleotide - reduced <-> (S)-3-hydroxybutanoyl-CoA(4-) + Nicotinamide adenine dinucleotide | cytosol | 1.1.1.35 | (Paraburkholderia_fungorum_MAG_04__testmultiplegenomes.RAST.CDS.5461 or Paraburkholderia_fungorum_MAG_04__testmultiplegenomes.RAST.CDS.992 or Paraburkholderia_fungorum_MAG_04__testmultiplegenomes.RAST.CDS.2609 or Paraburkholderia_fungorum_MAG_04__testmultiplegenomes.RAST.CDS.6709 or Paraburkholderia_fungorum_MAG_04__testmultiplegenomes.RAST.CDS.2810 or Paraburkholderia_fungorum_MAG_04__testmultiplegenomes.RAST.CDS.1667 or Paraburkholderia_fungorum_MAG_04__testmultiplegenomes.RAST.CDS.7944) or (Paraburkholderia_fungorum_MAG_04__testmultiplegenomes.RAST.CDS.2609 or Paraburkholderia_fungorum_MAG_04__testmultiplegenomes.RAST.CDS.6655 or Paraburkholderia_fungorum_MAG_04__testmultiplegenomes.RAST.CDS.5336 or Paraburkholderia_fungorum_MAG_04__testmultiplegenomes.RAST.CDS.6420 or Paraburkholderia_fungorum_MAG_04__testmultiplegenomes.RAST.CDS.936 or Paraburkholderia_fungorum_MAG_04__testmultiplegenomes.RAST.CDS.7915 or Paraburkholderia_fungorum_MAG_04__testmultiplegenomes.RAST.CDS.5492 or Paraburkholderia_fungorum_MAG_04__testmultiplegenomes.RAST.CDS.1441 or Paraburkholderia_fungorum_MAG_04__testmultiplegenomes.RAST.CDS.5476 or Paraburkholderia_fungorum_MAG_04__testmultiplegenomes.RAST.CDS.1145 or Paraburkholderia_fungorum_MAG_04__testmultiplegenomes.RAST.CDS.4197 or Paraburkholderia_fungorum_MAG_04__testmultiplegenomes.RAST.CDS.8608 or Paraburkholderia_fungorum_MAG_04__testmultiplegenomes.RAST.CDS.1456 or Paraburkholderia_fungorum_MAG_04__testmultiplegenomes.RAST.CDS.7919 or Paraburkholderia_fungorum_MAG_04__testmultiplegenomes.RAST.CDS.6706 or Paraburkholderia_fungorum_MAG_04__testmultiplegenomes.RAST.CDS.1667 or Paraburkholderia_fungorum_MAG_04__testmultiplegenomes.RAST.CDS.4926 or Paraburkholderia_fungorum_MAG_04__testmultiplegenomes.RAST.CDS.2810) or Paraburkholderia_fungorum_MAG_04__testmultiplegenomes.RAST.CDS.1147 | -
3-hydroxyacyl-CoA dehydrogenase (3-oxohexanoyl-CoA) | 3-Oxohexanoyl-CoA + proton + Nicotinamide adenine dinucleotide - reduced <-> (S)-3-Hydroxyhexanoyl-CoA + Nicotinamide adenine dinucleotide | cytosol | 1.1.1.211, 1.1.1.35 | (Paraburkholderia_fungorum_MAG_04__testmultiplegenomes.RAST.CDS.7944 or Paraburkholderia_fungorum_MAG_04__testmultiplegenomes.RAST.CDS.1667 or Paraburkholderia_fungorum_MAG_04__testmultiplegenomes.RAST.CDS.2810 or Paraburkholderia_fungorum_MAG_04__testmultiplegenomes.RAST.CDS.6709 or Paraburkholderia_fungorum_MAG_04__testmultiplegenomes.RAST.CDS.2609 or Paraburkholderia_fungorum_MAG_04__testmultiplegenomes.RAST.CDS.992 or Paraburkholderia_fungorum_MAG_04__testmultiplegenomes.RAST.CDS.5461) or Paraburkholderia_fungorum_MAG_04__testmultiplegenomes.RAST.CDS.1147 | -
3-hydroxyacyl-CoA dehydrogenase (3-oxooctanoyl-CoA) | 3-Oxooctanoyl-CoA + proton + Nicotinamide adenine dinucleotide - reduced <-> (S)-3-Hydroxyoctanoyl-CoA + Nicotinamide adenine dinucleotide | cytosol | 1.1.1.211, 1.1.1.35 | Paraburkholderia_fungorum_MAG_04__testmultiplegenomes.RAST.CDS.1147 | -
3-hydroxyacyl-CoA dehydratase (3-hydroxyoctanoyl-CoA) | (S)-3-Hydroxyoctanoyl-CoA <-> Water + trans-Oct-2-enoyl-CoA | cytosol | 4.2.1.17, 4.2.1.74 | (Paraburkholderia_fungorum_MAG_04__testmultiplegenomes.RAST.CDS.5336 or Paraburkholderia_fungorum_MAG_04__testmultiplegenomes.RAST.CDS.2609 or Paraburkholderia_fungorum_MAG_04__testmultiplegenomes.RAST.CDS.6655 or Paraburkholderia_fungorum_MAG_04__testmultiplegenomes.RAST.CDS.5492 or Paraburkholderia_fungorum_MAG_04__testmultiplegenomes.RAST.CDS.936 or Paraburkholderia_fungorum_MAG_04__testmultiplegenomes.RAST.CDS.7915 or Paraburkholderia_fungorum_MAG_04__testmultiplegenomes.RAST.CDS.6420 or Paraburkholderia_fungorum_MAG_04__testmultiplegenomes.RAST.CDS.1145 or Paraburkholderia_fungorum_MAG_04__testmultiplegenomes.RAST.CDS.4197 or Paraburkholderia_fungorum_MAG_04__testmultiplegenomes.RAST.CDS.5476 or Paraburkholderia_fungorum_MAG_04__testmultiplegenomes.RAST.CDS.1441 or Paraburkholderia_fungorum_MAG_04__testmultiplegenomes.RAST.CDS.1667 or Paraburkholderia_fungorum_MAG_04__testmultiplegenomes.RAST.CDS.4926 or Paraburkholderia_fungorum_MAG_04__testmultiplegenomes.RAST.CDS.2810 or Paraburkholderia_fungorum_MAG_04__testmultiplegenomes.RAST.CDS.6706 or Paraburkholderia_fungorum_MAG_04__testmultiplegenomes.RAST.CDS.7919 or Paraburkholderia_fungorum_MAG_04__testmultiplegenomes.RAST.CDS.8608 or Paraburkholderia_fungorum_MAG_04__testmultiplegenomes.RAST.CDS.1456) or Paraburkholderia_fungorum_MAG_04__testmultiplegenomes.RAST.CDS.3261 | -
acyl-CoA dehydrogenase (octanoyl-CoA) | Flavin adenine dinucleotide oxidized + Octanoyl-CoA (n-C8:0CoA) <-> Flavin adenine dinucleotide reduced + trans-Oct-2-enoyl-CoA | cytosol | 1.3.3.6, 1.3.8.7, 1.3.8.8 | Paraburkholderia_fungorum_MAG_04__testmultiplegenomes.RAST.CDS.6445 or (Paraburkholderia_fungorum_MAG_04__testmultiplegenomes.RAST.CDS.5367 or Paraburkholderia_fungorum_MAG_04__testmultiplegenomes.RAST.CDS.7690 or Paraburkholderia_fungorum_MAG_04__testmultiplegenomes.RAST.CDS.1434 or Paraburkholderia_fungorum_MAG_04__testmultiplegenomes.RAST.CDS.3886 or Paraburkholderia_fungorum_MAG_04__testmultiplegenomes.RAST.CDS.5385 or Paraburkholderia_fungorum_MAG_04__testmultiplegenomes.RAST.CDS.6813 or Paraburkholderia_fungorum_MAG_04__testmultiplegenomes.RAST.CDS.5435 or Paraburkholderia_fungorum_MAG_04__testmultiplegenomes.RAST.CDS.624 or Paraburkholderia_fungorum_MAG_04__testmultiplegenomes.RAST.CDS.2814 or Paraburkholderia_fungorum_MAG_04__testmultiplegenomes.RAST.CDS.7139 or Paraburkholderia_fungorum_MAG_04__testmultiplegenomes.RAST.CDS.307 or Paraburkholderia_fungorum_MAG_04__testmultiplegenomes.RAST.CDS.6549 or Paraburkholderia_fungorum_MAG_04__testmultiplegenomes.RAST.CDS.6564 or Paraburkholderia_fungorum_MAG_04__testmultiplegenomes.RAST.CDS.5475 or Paraburkholderia_fungorum_MAG_04__testmultiplegenomes.RAST.CDS.5645 or Paraburkholderia_fungorum_MAG_04__testmultiplegenomes.RAST.CDS.1784 or Paraburkholderia_fungorum_MAG_04__testmultiplegenomes.RAST.CDS.5337) or (Paraburkholderia_fungorum_MAG_04__testmultiplegenomes.RAST.CDS.1666 or Paraburkholderia_fungorum_MAG_04__testmultiplegenomes.RAST.CDS.5478 or Paraburkholderia_fungorum_MAG_04__testmultiplegenomes.RAST.CDS.1433 or Paraburkholderia_fungorum_MAG_04__testmultiplegenomes.RAST.CDS.1438 or Paraburkholderia_fungorum_MAG_04__testmultiplegenomes.RAST.CDS.2819) | -
acyl-CoA dehydrogenase (octanoyl-CoA), reversed | proton + Nicotinamide adenine dinucleotide - reduced + trans-Oct-2-enoyl-CoA -> Nicotinamide adenine dinucleotide + Octanoyl-CoA (n-C8:0CoA) | cytosol | - | Paraburkholderia_fungorum_MAG_04__testmultiplegenomes.RAST.CDS.5477 | -
3-hydroxyacyl-CoA dehydrogenase (3-oxodecanoyl-CoA) | 3-Oxodecanoyl-CoA + proton + Nicotinamide adenine dinucleotide - reduced <-> (S)-3-Hydroxydecanoyl-CoA + Nicotinamide adenine dinucleotide | cytosol | 1.1.1.211, 1.1.1.35 | Paraburkholderia_fungorum_MAG_04__testmultiplegenomes.RAST.CDS.1147 | -
3-hydroxyacyl-CoA dehydratase (3-hydroxydecanoyl-CoA) | (S)-3-Hydroxydecanoyl-CoA <-> trans-Dec-2-enoyl-CoA + Water | cytosol | 4.2.1.17, 4.2.1.74 | (Paraburkholderia_fungorum_MAG_04__testmultiplegenomes.RAST.CDS.7919 or Paraburkholderia_fungorum_MAG_04__testmultiplegenomes.RAST.CDS.6706 or Paraburkholderia_fungorum_MAG_04__testmultiplegenomes.RAST.CDS.1456 or Paraburkholderia_fungorum_MAG_04__testmultiplegenomes.RAST.CDS.8608 or Paraburkholderia_fungorum_MAG_04__testmultiplegenomes.RAST.CDS.1667 or Paraburkholderia_fungorum_MAG_04__testmultiplegenomes.RAST.CDS.4926 or Paraburkholderia_fungorum_MAG_04__testmultiplegenomes.RAST.CDS.2810 or Paraburkholderia_fungorum_MAG_04__testmultiplegenomes.RAST.CDS.1145 or Paraburkholderia_fungorum_MAG_04__testmultiplegenomes.RAST.CDS.4197 or Paraburkholderia_fungorum_MAG_04__testmultiplegenomes.RAST.CDS.5476 or Paraburkholderia_fungorum_MAG_04__testmultiplegenomes.RAST.CDS.1441 or Paraburkholderia_fungorum_MAG_04__testmultiplegenomes.RAST.CDS.6420 or Paraburkholderia_fungorum_MAG_04__testmultiplegenomes.RAST.CDS.5492 or Paraburkholderia_fungorum_MAG_04__testmultiplegenomes.RAST.CDS.936 or Paraburkholderia_fungorum_MAG_04__testmultiplegenomes.RAST.CDS.7915 or Paraburkholderia_fungorum_MAG_04__testmultiplegenomes.RAST.CDS.6655 or Paraburkholderia_fungorum_MAG_04__testmultiplegenomes.RAST.CDS.2609 or Paraburkholderia_fungorum_MAG_04__testmultiplegenomes.RAST.CDS.5336) or Paraburkholderia_fungorum_MAG_04__testmultiplegenomes.RAST.CDS.3261 | -
acyl-CoA dehydrogenase (decanoyl-CoA) | Decanoyl-CoA (n-C10:0CoA) + Flavin adenine dinucleotide oxidized <-> trans-Dec-2-enoyl-CoA + Flavin adenine dinucleotide reduced | cytosol | 1.3.99.3 | Paraburkholderia_fungorum_MAG_04__testmultiplegenomes.RAST.CDS.6445 or (Paraburkholderia_fungorum_MAG_04__testmultiplegenomes.RAST.CDS.3886 or Paraburkholderia_fungorum_MAG_04__testmultiplegenomes.RAST.CDS.5385 or Paraburkholderia_fungorum_MAG_04__testmultiplegenomes.RAST.CDS.7690 or Paraburkholderia_fungorum_MAG_04__testmultiplegenomes.RAST.CDS.1434 or Paraburkholderia_fungorum_MAG_04__testmultiplegenomes.RAST.CDS.5367 or Paraburkholderia_fungorum_MAG_04__testmultiplegenomes.RAST.CDS.2814 or Paraburkholderia_fungorum_MAG_04__testmultiplegenomes.RAST.CDS.5435 or Paraburkholderia_fungorum_MAG_04__testmultiplegenomes.RAST.CDS.624 or Paraburkholderia_fungorum_MAG_04__testmultiplegenomes.RAST.CDS.6813 or Paraburkholderia_fungorum_MAG_04__testmultiplegenomes.RAST.CDS.6549 or Paraburkholderia_fungorum_MAG_04__testmultiplegenomes.RAST.CDS.307 or Paraburkholderia_fungorum_MAG_04__testmultiplegenomes.RAST.CDS.7139 or Paraburkholderia_fungorum_MAG_04__testmultiplegenomes.RAST.CDS.5337 or Paraburkholderia_fungorum_MAG_04__testmultiplegenomes.RAST.CDS.1784 or Paraburkholderia_fungorum_MAG_04__testmultiplegenomes.RAST.CDS.6564 or Paraburkholderia_fungorum_MAG_04__testmultiplegenomes.RAST.CDS.5475 or Paraburkholderia_fungorum_MAG_04__testmultiplegenomes.RAST.CDS.5645) or (Paraburkholderia_fungorum_MAG_04__testmultiplegenomes.RAST.CDS.2819 or Paraburkholderia_fungorum_MAG_04__testmultiplegenomes.RAST.CDS.1433 or Paraburkholderia_fungorum_MAG_04__testmultiplegenomes.RAST.CDS.1438 or Paraburkholderia_fungorum_MAG_04__testmultiplegenomes.RAST.CDS.1666 or Paraburkholderia_fungorum_MAG_04__testmultiplegenomes.RAST.CDS.5478) | -
acyl-CoA dehydrogenase (decanoyl-CoA), reversed | trans-Dec-2-enoyl-CoA + proton + Nicotinamide adenine dinucleotide - reduced -> Decanoyl-CoA (n-C10:0CoA) + Nicotinamide adenine dinucleotide | cytosol | - | Paraburkholderia_fungorum_MAG_04__testmultiplegenomes.RAST.CDS.5477 | -
3-hydroxyacyl-CoA dehydrogenase (3-oxododecanoyl-CoA) | 3-Oxododecanoyl-CoA + proton + Nicotinamide adenine dinucleotide - reduced <-> (S)-3-Hydroxydodecanoyl-CoA + Nicotinamide adenine dinucleotide | cytosol | 1.1.1.211, 1.1.1.35 | Paraburkholderia_fungorum_MAG_04__testmultiplegenomes.RAST.CDS.1147 | -
3-hydroxyacyl-CoA dehydratase (3-hydroxydodecanoyl-CoA) | (S)-3-Hydroxydodecanoyl-CoA <-> trans-Dodec-2-enoyl-CoA + Water | cytosol | 4.2.1.17, 4.2.1.74 | (Paraburkholderia_fungorum_MAG_04__testmultiplegenomes.RAST.CDS.6420 or Paraburkholderia_fungorum_MAG_04__testmultiplegenomes.RAST.CDS.5492 or Paraburkholderia_fungorum_MAG_04__testmultiplegenomes.RAST.CDS.7915 or Paraburkholderia_fungorum_MAG_04__testmultiplegenomes.RAST.CDS.936 or Paraburkholderia_fungorum_MAG_04__testmultiplegenomes.RAST.CDS.6655 or Paraburkholderia_fungorum_MAG_04__testmultiplegenomes.RAST.CDS.2609 or Paraburkholderia_fungorum_MAG_04__testmultiplegenomes.RAST.CDS.5336 or Paraburkholderia_fungorum_MAG_04__testmultiplegenomes.RAST.CDS.6706 or Paraburkholderia_fungorum_MAG_04__testmultiplegenomes.RAST.CDS.7919 or Paraburkholderia_fungorum_MAG_04__testmultiplegenomes.RAST.CDS.1456 or Paraburkholderia_fungorum_MAG_04__testmultiplegenomes.RAST.CDS.8608 or Paraburkholderia_fungorum_MAG_04__testmultiplegenomes.RAST.CDS.2810 or Paraburkholderia_fungorum_MAG_04__testmultiplegenomes.RAST.CDS.4926 or Paraburkholderia_fungorum_MAG_04__testmultiplegenomes.RAST.CDS.1667 or Paraburkholderia_fungorum_MAG_04__testmultiplegenomes.RAST.CDS.4197 or Paraburkholderia_fungorum_MAG_04__testmultiplegenomes.RAST.CDS.1145 or Paraburkholderia_fungorum_MAG_04__testmultiplegenomes.RAST.CDS.5476 or Paraburkholderia_fungorum_MAG_04__testmultiplegenomes.RAST.CDS.1441) or Paraburkholderia_fungorum_MAG_04__testmultiplegenomes.RAST.CDS.3261 | -
acyl-CoA dehydrogenase (dodecanoyl-CoA) | Dodecanoyl-CoA (n-C12:0CoA) + Flavin adenine dinucleotide oxidized <-> trans-Dodec-2-enoyl-CoA + Flavin adenine dinucleotide reduced | cytosol | 1.3.3.6, 1.3.8.7, 1.3.8.8 | Paraburkholderia_fungorum_MAG_04__testmultiplegenomes.RAST.CDS.6445 or (Paraburkholderia_fungorum_MAG_04__testmultiplegenomes.RAST.CDS.7139 or Paraburkholderia_fungorum_MAG_04__testmultiplegenomes.RAST.CDS.6549 or Paraburkholderia_fungorum_MAG_04__testmultiplegenomes.RAST.CDS.307 or Paraburkholderia_fungorum_MAG_04__testmultiplegenomes.RAST.CDS.6564 or Paraburkholderia_fungorum_MAG_04__testmultiplegenomes.RAST.CDS.5475 or Paraburkholderia_fungorum_MAG_04__testmultiplegenomes.RAST.CDS.5645 or Paraburkholderia_fungorum_MAG_04__testmultiplegenomes.RAST.CDS.5337 or Paraburkholderia_fungorum_MAG_04__testmultiplegenomes.RAST.CDS.1784 or Paraburkholderia_fungorum_MAG_04__testmultiplegenomes.RAST.CDS.5367 or Paraburkholderia_fungorum_MAG_04__testmultiplegenomes.RAST.CDS.3886 or Paraburkholderia_fungorum_MAG_04__testmultiplegenomes.RAST.CDS.5385 or Paraburkholderia_fungorum_MAG_04__testmultiplegenomes.RAST.CDS.7690 or Paraburkholderia_fungorum_MAG_04__testmultiplegenomes.RAST.CDS.1434 or Paraburkholderia_fungorum_MAG_04__testmultiplegenomes.RAST.CDS.624 or Paraburkholderia_fungorum_MAG_04__testmultiplegenomes.RAST.CDS.5435 or Paraburkholderia_fungorum_MAG_04__testmultiplegenomes.RAST.CDS.6813 or Paraburkholderia_fungorum_MAG_04__testmultiplegenomes.RAST.CDS.2814) or (Paraburkholderia_fungorum_MAG_04__testmultiplegenomes.RAST.CDS.1666 or Paraburkholderia_fungorum_MAG_04__testmultiplegenomes.RAST.CDS.5478 or Paraburkholderia_fungorum_MAG_04__testmultiplegenomes.RAST.CDS.2819 or Paraburkholderia_fungorum_MAG_04__testmultiplegenomes.RAST.CDS.1433 or Paraburkholderia_fungorum_MAG_04__testmultiplegenomes.RAST.CDS.1438) | -
acyl-CoA dehydrogenase (dodecanoyl-CoA), reversed | trans-Dodec-2-enoyl-CoA + proton + Nicotinamide adenine dinucleotide - reduced -> Dodecanoyl-CoA (n-C12:0CoA) + Nicotinamide adenine dinucleotide | cytosol | - | Paraburkholderia_fungorum_MAG_04__testmultiplegenomes.RAST.CDS.5477 | -
3-hydroxyacyl-CoA dehydrogenase (3-oxotetradecanoyl-CoA) | 3-Oxotetradecanoyl-CoA + proton + Nicotinamide adenine dinucleotide - reduced <-> (S)-3-Hydroxytetradecanoyl-CoA + Nicotinamide adenine dinucleotide | cytosol | 1.1.1.211, 1.1.1.35 | Paraburkholderia_fungorum_MAG_04__testmultiplegenomes.RAST.CDS.1147 | -
3-hydroxyacyl-CoA dehydrogenase (3-oxohexadecanoyl-CoA) | 3-oxopalmitoyl-CoA(4-) + proton + Nicotinamide adenine dinucleotide - reduced <-> (S)-3-Hydroxyhexadecanoyl-CoA + Nicotinamide adenine dinucleotide | cytosol | 1.1.1.211, 1.1.1.35 | Paraburkholderia_fungorum_MAG_04__testmultiplegenomes.RAST.CDS.1147 | -
3-hydroxyadipyl-CoA dehydrogenase (NADH) | (3S)-3-Hydroxyadipyl-CoA + Nicotinamide adenine dinucleotide -> proton + Nicotinamide adenine dinucleotide - reduced + 3-Oxoadipyl-CoA | cytosol | 1.1.1.157, 1.1.1.35 | Paraburkholderia_fungorum_MAG_04__testmultiplegenomes.RAST.CDS.7944 or Paraburkholderia_fungorum_MAG_04__testmultiplegenomes.RAST.CDS.1667 or Paraburkholderia_fungorum_MAG_04__testmultiplegenomes.RAST.CDS.2810 or Paraburkholderia_fungorum_MAG_04__testmultiplegenomes.RAST.CDS.992 or Paraburkholderia_fungorum_MAG_04__testmultiplegenomes.RAST.CDS.5461 or Paraburkholderia_fungorum_MAG_04__testmultiplegenomes.RAST.CDS.2609 or Paraburkholderia_fungorum_MAG_04__testmultiplegenomes.RAST.CDS.6709 | -
beta-ketoacyl-ACP synthase | Acetyl-ACP + proton + Malonyl-[acyl-carrier protein] -> acyl carrier protein + Acetoacetyl-ACP + Carbon dioxide | cytosol | 2.3.1.-, 2.3.1.179, 2.3.1.180 | Paraburkholderia_fungorum_MAG_04__testmultiplegenomes.RAST.CDS.4869 or Paraburkholderia_fungorum_MAG_04__testmultiplegenomes.RAST.CDS.4868 or Paraburkholderia_fungorum_MAG_04__testmultiplegenomes.RAST.CDS.4045 or Paraburkholderia_fungorum_MAG_04__testmultiplegenomes.RAST.CDS.4865 or Paraburkholderia_fungorum_MAG_04__testmultiplegenomes.RAST.CDS.4854 | -
3-oxoacyl-[acyl-carrier-protein] reductase (n-C4:0) | Acetoacetyl-ACP + proton + Nicotinamide adenine dinucleotide phosphate - reduced <-> (3R)-3-Hydroxyacyl-[acyl-carrier protein] + Nicotinamide adenine dinucleotide phosphate | cytosol | 1.1.1.100 | Paraburkholderia_fungorum_MAG_04__testmultiplegenomes.RAST.CDS.4867 or Paraburkholderia_fungorum_MAG_04__testmultiplegenomes.RAST.CDS.4042 or (Paraburkholderia_fungorum_MAG_04__testmultiplegenomes.RAST.CDS.5329 or Paraburkholderia_fungorum_MAG_04__testmultiplegenomes.RAST.CDS.5437) | -
3-hydroxyacyl-[acyl-carrier-protein] dehydratase (n-C4:0) | (3R)-3-Hydroxyacyl-[acyl-carrier protein] -> But-2-enoyl-[acyl-carrier protein] + Water | cytosol | 4.2.1.58 | Paraburkholderia_fungorum_MAG_04__testmultiplegenomes.RAST.CDS.7544 | -
enoyl-[acyl-carrier-protein] reductase (NADH) (n-C4:0) | But-2-enoyl-[acyl-carrier protein] + proton + Nicotinamide adenine dinucleotide - reduced -> Butyryl-ACP (n-C4:0ACP) + Nicotinamide adenine dinucleotide | cytosol | 2.3.1.- | Paraburkholderia_fungorum_MAG_04__testmultiplegenomes.RAST.CDS.2513 | -
3-oxoacyl-[acyl-carrier-protein] synthase (n-C6:0) | Butyryl-ACP (n-C4:0ACP) + proton + Malonyl-[acyl-carrier protein] -> 3-Oxohexanoyl-[acyl-carrier protein] + acyl carrier protein + Carbon dioxide | cytosol | 2.3.1.86 | Paraburkholderia_fungorum_MAG_04__testmultiplegenomes.RAST.CDS.4869 or Paraburkholderia_fungorum_MAG_04__testmultiplegenomes.RAST.CDS.4868 or Paraburkholderia_fungorum_MAG_04__testmultiplegenomes.RAST.CDS.4045 or Paraburkholderia_fungorum_MAG_04__testmultiplegenomes.RAST.CDS.4865 or Paraburkholderia_fungorum_MAG_04__testmultiplegenomes.RAST.CDS.4854 | -
3-oxoacyl-[acyl-carrier-protein] reductase (n-C6:0) | 3-Oxohexanoyl-[acyl-carrier protein] + proton + Nicotinamide adenine dinucleotide phosphate - reduced <-> (R)-3-Hydroxyhexanoyl-[acyl-carrier protein] + Nicotinamide adenine dinucleotide phosphate | cytosol | 1.1.1.100, 2.3.1.-, 2.3.1.85 | Paraburkholderia_fungorum_MAG_04__testmultiplegenomes.RAST.CDS.4867 or Paraburkholderia_fungorum_MAG_04__testmultiplegenomes.RAST.CDS.4042 or (Paraburkholderia_fungorum_MAG_04__testmultiplegenomes.RAST.CDS.5437 or Paraburkholderia_fungorum_MAG_04__testmultiplegenomes.RAST.CDS.5329) | -
3-hydroxyacyl-[acyl-carrier-protein] dehydratase (n-C6:0) | (R)-3-Hydroxyhexanoyl-[acyl-carrier protein] -> Water + trans-Hex-2-enoyl-[acyl-carrier protein] | cytosol | 2.3.1.-, 2.3.1.85, 2.3.1.86 | Paraburkholderia_fungorum_MAG_04__testmultiplegenomes.RAST.CDS.7544 | -
enoyl-[acyl-carrier-protein] reductase (NADH) (n-C6:0) | proton + Nicotinamide adenine dinucleotide - reduced + trans-Hex-2-enoyl-[acyl-carrier protein] -> Hexanoyl-ACP (n-C6:0ACP) + Nicotinamide adenine dinucleotide | cytosol | 2.3.1.- | Paraburkholderia_fungorum_MAG_04__testmultiplegenomes.RAST.CDS.2513 | -
3-oxoacyl-[acyl-carrier-protein] synthase (n-C8:0) | proton + Hexanoyl-ACP (n-C6:0ACP) + Malonyl-[acyl-carrier protein] -> 3-Oxooctanoyl-[acyl-carrier protein] + acyl carrier protein + Carbon dioxide | cytosol | 2.3.1.86 | Paraburkholderia_fungorum_MAG_04__testmultiplegenomes.RAST.CDS.4869 or Paraburkholderia_fungorum_MAG_04__testmultiplegenomes.RAST.CDS.4868 or Paraburkholderia_fungorum_MAG_04__testmultiplegenomes.RAST.CDS.4045 or Paraburkholderia_fungorum_MAG_04__testmultiplegenomes.RAST.CDS.4865 or Paraburkholderia_fungorum_MAG_04__testmultiplegenomes.RAST.CDS.4854 | -
3-oxoacyl-[acyl-carrier-protein] reductase (n-C8:0) | 3-Oxooctanoyl-[acyl-carrier protein] + proton + Nicotinamide adenine dinucleotide phosphate - reduced <-> (R)-3-Hydroxyoctanoyl-[acyl-carrier protein] + Nicotinamide adenine dinucleotide phosphate | cytosol | 1.1.1.100, 2.3.1.-, 2.3.1.85 | Paraburkholderia_fungorum_MAG_04__testmultiplegenomes.RAST.CDS.4867 or Paraburkholderia_fungorum_MAG_04__testmultiplegenomes.RAST.CDS.4042 or (Paraburkholderia_fungorum_MAG_04__testmultiplegenomes.RAST.CDS.5329 or Paraburkholderia_fungorum_MAG_04__testmultiplegenomes.RAST.CDS.5437) | -
3-hydroxyacyl-[acyl-carrier-protein] dehydratase (n-C8:0) | (R)-3-Hydroxyoctanoyl-[acyl-carrier protein] -> Water + trans-Oct-2-enoyl-[acyl-carrier protein] | cytosol | 2.3.1.-, 2.3.1.85, 2.3.1.86 | Paraburkholderia_fungorum_MAG_04__testmultiplegenomes.RAST.CDS.7544 | -
enoyl-[acyl-carrier-protein] reductase (NADH) (n-C8:0) | proton + Nicotinamide adenine dinucleotide - reduced + trans-Oct-2-enoyl-[acyl-carrier protein] -> Nicotinamide adenine dinucleotide + Octanoyl-ACP (n-C8:0ACP) | cytosol | 2.3.1.- | Paraburkholderia_fungorum_MAG_04__testmultiplegenomes.RAST.CDS.2513 | -

Subsystem: Fatty acid synthesis